Acetyl-CoA biosynthesis in Streptomyces griseoaurantiacus

Class: Metabolic intermediate biosynthesis. Proteins placed by automatic annotation (unreviewed entries).

Sub-pathway: acetyl-CoA from acetate
Step 2 of 2: phosphate acetyltransferase (EC 2.3.1.8). Genes: pta (OHN36_09560, A0A1G7G1B0)
  acetyl-CoA + phosphate = acetyl phosphate + CoA [RHEA:19521]
